A KEGG organism pathway
Organism: Spirosoma aureum (Prokaryotes > Bacteria > Bacteroidota > Spirosoma)
Derived from the reference map by orthology, which does not show that the pathway is active here.

[Reaction sequence 1]
1. D-Glucose 1-phosphate => dTDP-glucose. dTTP + D-Glucose 1-phosphate <=> Diphosphate + dTDP-glucose (R02328, EC 2.7.7.24). Catalysed by glucose-1-phosphate thymidylyltransferase: rfbA (G8759_33930).
2. dTDP-glucose => dTDP-4-oxo-6-deoxy-D-glucose. dTDP-glucose <=> dTDP-4-oxo-6-deoxy-D-glucose + H2O (R06513, EC 4.2.1.46). Catalysed by dTDP-glucose 4,6-dehydratase: rfbB (G8759_33925), G8759_08045.
3. dTDP-4-oxo-6-deoxy-D-glucose <=> dTDP-4-dehydro-beta-L-rhamnose (R06514, EC 5.1.3.13). Catalysed by dTDP-4-dehydrorhamnose 3,5-epimerase: rfbC (G8759_11900).
4. dTDP-4-dehydro-beta-L-rhamnose => dTDP-L-rhamnose. dTDP-L-rhamnose + NADP+ <=> dTDP-4-dehydro-beta-L-rhamnose + NADPH + H+ (R02777, EC 1.1.1.133). Catalysed by dTDP-4-dehydrorhamnose reductase: G8759_34485.

[Compounds on the reference map, across all species]
D-Glucose 1-phosphate; dTDP-4-dehydro-beta-L-rhamnose; dTDP-glucose; dTDP-6-deoxy-beta-L-talose; dTDP-L-rhamnose; dTDP-4-amino-4,6-dideoxy-D-glucose; dTDP-D-glucuronate; dTDP-3,4-dioxo-2,6-dideoxy-D-glucose; dTDP-D-fucose; dTDP-4-dimethylamino-4,6-dideoxy-5-C-methyl-D-allose; dTDP-4-oxo-5-C-methyl-L-rhamnose; dTDP-4-amino-4,6-dideoxy-5-C-methyl-D-allose; dTDP-4-oxo-6-deoxy-D-glucose; dTDP-3-oxo-6-deoxy-D-glucose; dTDP-3-oxo-4,6-dideoxy-D-glucose; dTDP-3-amino-3,4,6-trideoxy-D-glucose; dTDP-D-desosamine; dTDP-6-deoxy-D-allose; dTDP-3-methyl-4-oxo-2,6-dideoxy-L-allose; dTDP-L-mycarose; Maltol; dTDP-L-megosamine; dTDP-L-olivose; dTDP-L-oleandrose; dTDP-4-oxo-2,6-dideoxy-D-glucose; dTDP-3-amino-3,6-dideoxy-D-glucose; dTDP-4-oxo-6-deoxy-D-allose; dTDP-4-oxo-2,6-dideoxy-L-mannose; dTDP-4-oxo-2,6-dideoxy-D-allose; dTDP-D-mycaminose; dTDP-3-amino-2,3,6-trideoxy-4-keto-D-glucose; dTDP-5-dimethyl-L-lyxose; dTDP-3-oxo-2,6-dideoxy-D-glucose; dTDP-2,6-dideoxy-D-kanosamine; dTDP-D-angolosamine; dTDP-4-oxo-2,3,6-trideoxy-D-glucose; dTDP-4-amino-2,3,4,6-tetradeoxy-D-glucose; dTDP-D-forosamine; dTDP-3-methyl-4-oxo-2,6-dideoxy-D-glucose; dTDP-3-amino-3,6-dideoxy-alpha-D-galactopyranose; dTDP-3-dimethylamino-3,6-dideoxy-alpha-D-galactopyranose; dTDP-3-dehydro-6-deoxy-alpha-D-galactopyranose; dTDP-3-acetamido-3,6-dideoxy-alpha-D-galactopyranose; dTDP-alpha-D-fucofuranose; dTDP-3-O-methyl-4-oxo-2,6-dideoxy-L-mannose; dTDP-3-N,N-dimethylamino-2,3,6-trideoxy-4-keto-D-glucose; dTDP-3-N,N-dimethylamino-4-oxo-2,3,6-trideoxy-L-allose; dTDP-4-hydroxyamino-4,6-dideoxy-alpha-D-glucose; dTDP-4-deoxy-4-thio-alpha-D-digitoxose; dTDP-3-O-methyl-beta-L-rhamnose; dTDP-4-oxo-alpha-D-xylose; dTDP-4-oxo-2-deoxy-alpha-D-pentos-2-ene; dTDP-4-oxo-2-deoxy-beta-L-xylose; dTDP-4-amino-2,4-dideoxy-beta-L-xylose; dTDP-4-methylamino-2,4-dideoxy-beta-L-xylose; dTDP-4-ethylamino-3-O-methyl-2,4-dideoxy-L-threo-pentopyranose; dTDP-3-methyl-4-oxo-alpha-D-ribopyranose; dTDP-madurosamine

Name of this pathway: Polyketide sugar unit biosynthesis - Spirosoma aureum
KEGG pathway spib00523
Class: Metabolism > Metabolism of terpenoids and polyketides

[Modules complete in this genome]
- dTDP-L-Rha biosynthesis, Glc-1P => dTDP-L-Rha (M00793)

[Related pathways]
- Novobiocin biosynthesis; Amino sugar and nucleotide sugar metabolism; Streptomycin biosynthesis; Biosynthesis of enediyne antibiotics
